# Clade-specific metabolism > Brassicaceae > glucosinolate biosynthesis > methylthioalkylmalate isomerase heterodimer

Organism: Hordeum vulgare
Source: MapMan bin assignment (PLAZA 5.0)

Clade-specific metabolism > Brassicaceae > glucosinolate biosynthesis > methylthioalkylmalate isomerase heterodimer > large subunit (1):
- Horvu_MOREX_6H01G091500

Clade-specific metabolism > Brassicaceae > glucosinolate biosynthesis > methylthioalkylmalate isomerase heterodimer > small subunit (1):
- Horvu_MOREX_6H01G369900

Identifier: 30.1.1.3
Parent bin: Clade-specific metabolism > Brassicaceae > glucosinolate biosynthesis
Child terms with annotated genes: Clade-specific metabolism > Brassicaceae > glucosinolate biosynthesis > methylthioalkylmalate isomerase heterodimer > large subunit (1); Clade-specific metabolism > Brassicaceae > glucosinolate biosynthesis > methylthioalkylmalate isomerase heterodimer > small subunit (1)
